One carbon pool by folate - Sideroxydans lithotrophicus
KEGG pathway slt00670
Organism: Sideroxydans lithotrophicus (Prokaryotes > Bacteria > Betaproteobacteria > Sideroxydans)
Derived from the reference map by orthology, which does not show that the pathway is active here.
Class: Metabolism > Metabolism of cofactors and vitamins

C1-unit interconversion, prokaryotes (module M00140, partly present)
1) Tetrahydrofolate <=> 5,10-Methylenetetrahydrofolate. 5,10-Methylenetetrahydrofolate + Glycine + H2O <=> Tetrahydrofolate + L-Serine (R00945, EC 2.1.2.1). Catalysed by glycine hydroxymethyltransferase: Slit_0650.
2) 5,10-Methylenetetrahydrofolate <=> 5,10-Methenyltetrahydrofolate. 5,10-Methylenetetrahydrofolate + NADP+ <=> 5,10-Methenyltetrahydrofolate + NADPH (R01220, EC 1.5.1.5). Catalysed by methylenetetrahydrofolate dehydrogenase (NADP+) / methenyltetrahydrofolate cyclohydrolase: Slit_1345.
3) 5,10-Methenyltetrahydrofolate <=> 10-Formyltetrahydrofolate. 5,10-Methenyltetrahydrofolate + H2O <=> 10-Formyltetrahydrofolate + H+ (R01655, EC 3.5.4.9). Catalysed by methylenetetrahydrofolate dehydrogenase (NADP+) / methenyltetrahydrofolate cyclohydrolase: Slit_1345.
4) 10-Formyltetrahydrofolate <=> Tetrahydrofolate. Reaction R00943. No gene is listed for this step.

Methionine degradation (module M00035, partly present)
1) L-Methionine => S-Adenosyl-L-methionine. Orthophosphate + Diphosphate + S-Adenosyl-L-methionine <=> ATP + L-Methionine + H2O (R00177, EC 2.5.1.6). Catalysed by S-adenosylmethionine synthetase: Slit_0177.
2) S-Adenosyl-L-methionine => S-Adenosyl-L-homocysteine. S-Adenosyl-L-methionine + DNA cytosine <=> S-Adenosyl-L-homocysteine + 5-Methylcytosine in DNA (R04858, EC 2.1.1.37). Catalysed by DNA (cytosine-5)-methyltransferase 1: Slit_1955.
3) S-Adenosyl-L-homocysteine => L-Homocysteine. S-Adenosyl-L-homocysteine + H2O <=> Adenosine + L-Homocysteine (R00192, EC 3.13.2.1). Catalysed by adenosylhomocysteinase: Slit_0176.
4) L-Serine + L-Homocysteine => L-Cystathionine. Reaction R01290. No gene is listed for this step.

Further reactions
* 5-Methyltetrahydrofolate <=> Tetrahydrofolate. 5-Methyltetrahydrofolate + L-Homocysteine <=> Tetrahydrofolate + L-Methionine (R00946, EC 2.1.1.13). Catalysed by 5-methyltetrahydrofolate--homocysteine methyltransferase: Slit_0060.
* Tetrahydrofolate <=> 5,10-Methylenetetrahydrofolate. [Protein]-S8-aminomethyldihydrolipoyllysine + Tetrahydrofolate <=> Dihydrolipoylprotein + 5,10-Methylenetetrahydrofolate + Ammonia (R04125, EC 2.1.2.10). Catalysed by glycine cleavage system T protein (aminomethyltransferase): Slit_2859.
* 5,10-Methylenetetrahydrofolate <=> Dihydrofolate. dUMP + 5,10-Methylenetetrahydrofolate <=> Dihydrofolate + dTMP (R02101, EC 2.1.1.45). Catalysed by thymidylate synthase: Slit_2520.
* Dihydrofolate <=> Tetrahydrofolate. Tetrahydrofolate + NAD+ <=> Dihydrofolate + NADH + H+ (R00936, EC 1.5.1.3). Catalysed by dihydrofolate reductase: Slit_2522.
* Dihydrofolate <=> Tetrahydrofolate. Tetrahydrofolate + NADP+ <=> Dihydrofolate + NADPH + H+ (R00939, EC 1.5.1.3). Catalysed by dihydrofolate reductase: Slit_2522.
* 5,10-Methylenetetrahydrofolate => 5-Methyltetrahydrofolate. 5-Methyltetrahydrofolate + NAD+ <=> 5,10-Methylenetetrahydrofolate + NADH + H+ (R07168, EC 1.5.1.54). Catalysed by methylenetetrahydrofolate reductase (NADH): Slit_0174.
* 5,10-Methenyltetrahydrofolate => Folinic acid. Folinic acid <=> 5,10-Methenyltetrahydrofolate + H2O (R02300, EC 2.1.2.10). Catalysed by glycine cleavage system T protein (aminomethyltransferase): Slit_2859.
* Folinic acid => 5,10-Methenyltetrahydrofolate. ATP + Folinic acid + H+ <=> ADP + Orthophosphate + 5,10-Methenyltetrahydrofolate (R02301, EC 6.3.3.2). Catalysed by 5-formyltetrahydrofolate cyclo-ligase: Slit_2745.
* 5,10-Methenyltetrahydrofolate => Tetrahydrofolate. 5'-Phosphoribosylglycinamide + 5,10-Methenyltetrahydrofolate + H2O <=> 5'-Phosphoribosyl-N-formylglycinamide + Tetrahydrofolate (R04326, EC 2.1.2.2). Catalysed by phosphoribosylglycinamide formyltransferase 1: Slit_0942.
* 10-Formyltetrahydrofolate => Tetrahydrofolate. 10-Formyltetrahydrofolate + H2O <=> Formate + Tetrahydrofolate (R00944, EC 3.5.1.10). Catalysed by formyltetrahydrofolate deformylase: Slit_0071.
* 10-Formyltetrahydrofolate <=> Tetrahydrofolate. 10-Formyltetrahydrofolate + 5'-Phosphoribosylglycinamide <=> Tetrahydrofolate + 5'-Phosphoribosyl-N-formylglycinamide (R04325, EC 2.1.2.2). Catalysed by phosphoribosylglycinamide formyltransferase 1: Slit_0942.
* 10-Formyltetrahydrofolate <=> Tetrahydrofolate. 10-Formyltetrahydrofolate + 1-(5'-Phosphoribosyl)-5-amino-4-imidazolecarboxamide <=> Tetrahydrofolate + 1-(5'-Phosphoribosyl)-5-formamido-4-imidazolecarboxamide (R04560, EC 2.1.2.3). Catalysed by phosphoribosylaminoimidazolecarboxamide formyltransferase / IMP cyclohydrolase: Slit_0293.
* Folate => Tetrahydrofolate. Tetrahydrofolate + 2 NAD+ <=> Folate + 2 NADH + 2 H+ (R00937, EC 1.5.1.3). Catalysed by dihydrofolate reductase: Slit_2522.
* Folate => Tetrahydrofolate. Tetrahydrofolate + 2 NADP+ <=> Folate + 2 NADPH + 2 H+ (R00940, EC 1.5.1.3). Catalysed by dihydrofolate reductase: Slit_2522.
* Folate <=> Dihydrofolate. Dihydrofolate + NAD+ <=> Folate + NADH + H+ (R02235, EC 1.5.1.3). Catalysed by dihydrofolate reductase: Slit_2522.
* Folate <=> Dihydrofolate. Dihydrofolate + NADP+ <=> Folate + NADPH + H+ (R02236, EC 1.5.1.3). Catalysed by dihydrofolate reductase: Slit_2522.

Other genes on the map
* Slit_2861: glycine dehydrogenase [K00281; EC 1.4.4.2]
* Slit_2507: dihydrolipoamide dehydrogenase [K00382; EC 1.8.1.4]
* Slit_2860: glycine cleavage system H protein [K02437]

Compounds on the reference map, across all species
ATP; S-Adenosyl-L-methionine; S-Adenosyl-L-homocysteine; Glycine; L-Serine; L-Methionine; L-Cysteine; Tetrahydrofolate; Choline; 5,10-Methylenetetrahydrofolate; L-Homocysteine; Adenosine; Sarcosine; 10-Formyltetrahydrofolate; dTMP; dUMP; Dihydrofolate; 5-Methyltetrahydrofolate; 5,10-Methenyltetrahydrofolate; Folate; Betaine aldehyde; 5-Formiminotetrahydrofolate; Betaine; N,N-Dimethylglycine; L-Cystathionine; Folinic acid

Modules complete in this genome
* Tetrahydrofolate biosynthesis, GTP => THF (M00126)
* Glycine cleavage system (M00621)

Related pathways
* Glycine, serine and threonine metabolism; Cysteine and methionine metabolism; Folate biosynthesis
